One subsystem of EMBL GEMs Thioclava atlantica 13D2W 2, a genome-scale metabolic model of Thioclava atlantica 13D2W 2: 3 reactions and 2 genes.
The model file names no subsystems; reactions are grouped by the subsystem or pathway that their identifiers have in BiGG, VMH, KEGG or MetaCyc, so a group may be only a fragment of its pathway.

reaction | equation | compartment | EC | gene rule | PMID
2 Methylprop 2 enoyl CoA  2 Methylbut 2 enoyl CoA | H2O + Trans-2-Methylbut-2-enoyl-CoA <-> (S)-3-Hydroxy-2-methylbutyryl-CoA | cytosol | 4.2.1.17 | WP_038145772.1 | -
3 hydroxyacyl CoA dehydrogenase  2 Methylacetoacetyl CoA | Nicotinamide adenine dinucleotide + (S)-3-Hydroxy-2-methylbutyryl-CoA <-> H+ + Nicotinamide adenine dinucleotide - reduced + 2-Methyl-3-acetoacetyl-CoA | cytosol | 1.1.1.35 | - | -
2-Methylacetyl-CoA thiolase | Coenzyme A + 2-Methyl-3-acetoacetyl-CoA -> Acetyl-CoA + Propanoyl-CoA | cytosol | 2.3.1.9 | WP_038144249.1 | -

Subsystem: Valine, leucine and isoleucine degradation